Organism: Homo sapiens
Evidence: text mining, prediction, high-throughput screens or automatic expansion of pathway diagrams; not curated as such by hand

Text-mined or predicted regulation:
Transcription factors without a cited paper, each regulates transcription of [this gene product]: CTCFL, FOXP2, THAP1 [ReMap, DoRothEA confidence D]

Intercellular roles and location: intracellular

Target: MISP3
Identifier: Q96FF7
Protein name: Uncharacterized protein MISP3